UDP-alpha-D-glucuronate biosynthesis in Talaromyces marneffei ATCC 18224

Class: Nucleotide-sugar biosynthesis. Proteins placed by automatic annotation (unreviewed entries).

Sub-pathway: UDP-alpha-D-glucuronate from UDP-alpha-D-glucose
Step 1 of 1: UDP-glucose 6-dehydrogenase (EC 1.1.1.22). Genes: PMAA_084470 (B6QG59)
  UDP-alpha-D-glucose + 2 NAD(+) + H2O = UDP-alpha-D-glucuronate + 2 NADH + 3 H(+) [RHEA:23596]
